Amino sugar and nucleotide sugar metabolism - Tetragenococcus koreensis
KEGG pathway tkr00520
Organism: Tetragenococcus koreensis (Prokaryotes > Bacteria > Bacilli > Tetragenococcus)
Projected from a reference pathway through KEGG orthologs, so not all of it need apply to this organism.
Class: Metabolism > Glycan biosynthesis and metabolism

UDP-MurNAc biosynthesis, Fru-6P => UDP-MurNAc (module M00995, complete in this genome)
Step 1: D-Fructose 6-phosphate => D-Glucosamine 6-phosphate. L-Glutamine + D-Fructose 6-phosphate <=> L-Glutamate + D-Glucosamine 6-phosphate (R00768, EC 2.6.1.16). Catalysed by glutamine---fructose-6-phosphate transaminase (isomerizing): glmS (C7K43_03665).
Step 2: D-Glucosamine 6-phosphate <=> alpha-D-Glucosamine 1-phosphate. alpha-D-Glucosamine 1-phosphate <=> D-Glucosamine 6-phosphate (R02060, EC 5.4.2.10). Catalysed by phosphoglucosamine mutase: C7K43_02760.
Step 3: alpha-D-Glucosamine 1-phosphate => N-Acetyl-alpha-D-glucosamine 1-phosphate. Acetyl-CoA + alpha-D-Glucosamine 1-phosphate <=> CoA + N-Acetyl-alpha-D-glucosamine 1-phosphate (R05332, EC 2.3.1.157). Catalysed by bifunctional UDP-N-acetylglucosamine pyrophosphorylase / glucosamine-1-phosphate N-acetyltransferase: C7K43_10280.
Step 4: N-Acetyl-alpha-D-glucosamine 1-phosphate => UDP-N-acetyl-alpha-D-glucosamine. UTP + N-Acetyl-alpha-D-glucosamine 1-phosphate <=> Diphosphate + UDP-N-acetyl-alpha-D-glucosamine (R00416, EC 2.7.7.23). Catalysed by bifunctional UDP-N-acetylglucosamine pyrophosphorylase / glucosamine-1-phosphate N-acetyltransferase: C7K43_10280.
Step 5: UDP-N-acetyl-alpha-D-glucosamine => UDP-N-acetyl-3-(1-carboxyvinyl)-D-glucosamine. Phosphoenolpyruvate + UDP-N-acetyl-alpha-D-glucosamine <=> UDP-N-acetyl-3-(1-carboxyvinyl)-D-glucosamine + Orthophosphate (R00660, EC 2.5.1.7). Catalysed by UDP-N-acetylglucosamine 1-carboxyvinyltransferase: murA (C7K43_05230), C7K43_06265.
Step 6: UDP-N-acetyl-3-(1-carboxyvinyl)-D-glucosamine => UDP-N-acetylmuramate. UDP-N-acetylmuramate + NAD+ <=> UDP-N-acetyl-3-(1-carboxyvinyl)-D-glucosamine + NADH + H+ (R03191, EC 1.3.1.98). Catalysed by UDP-N-acetylmuramate dehydrogenase: murB (C7K43_05545). Alternatively: UDP-N-acetylmuramate + NADP+ <=> UDP-N-acetyl-3-(1-carboxyvinyl)-D-glucosamine + NADPH + H+ (R03192, EC 1.3.1.98). Catalysed by UDP-N-acetylmuramate dehydrogenase: murB.

UDP-Glc biosynthesis, Glc => UDP-Glc (module M00549, complete in this genome)
Step 1: alpha-D-Glucose => alpha-D-Glucose 6-phosphate. ATP + alpha-D-Glucose <=> ADP + alpha-D-Glucose 6-phosphate (R01786, EC 2.7.1.2). Catalysed by glucokinase: C7K43_01260.
Step 2: alpha-D-Glucose 6-phosphate <=> D-Glucose 1-phosphate. D-Glucose 1-phosphate <=> alpha-D-Glucose 6-phosphate (R00959, EC 5.4.2.2). Catalysed by phosphoglucomutase: C7K43_04925.
Step 3: D-Glucose 1-phosphate <=> UDP-glucose. UTP + D-Glucose 1-phosphate <=> Diphosphate + UDP-glucose (R00289, EC 2.7.7.9). Catalysed by UTP--glucose-1-phosphate uridylyltransferase: galU (C7K43_05040), galU (C7K43_12155).

UDP-Gal biosynthesis, Gal => UDP-Gal (module M00554, complete in this genome)
Step 1: alpha-D-Galactose => alpha-D-Galactose 1-phosphate. ATP + alpha-D-Galactose <=> ADP + alpha-D-Galactose 1-phosphate (R01092, EC 2.7.1.6). Catalysed by galactokinase: C7K43_01275.
Step 2: alpha-D-Galactose 1-phosphate <=> UDP-alpha-D-galactose. UDP-glucose + alpha-D-Galactose 1-phosphate <=> D-Glucose 1-phosphate + UDP-alpha-D-galactose (R00955, EC 2.7.7.12). Catalysed by UDPglucose--hexose-1-phosphate uridylyltransferase: galT (C7K43_01285).

UDP-GlcA/GalA biosynthesis, UDP-Glc => UDP-GlcA => UDP-GalA (module M00999, complete in this genome)
Step 1: UDP-glucose => UDP-glucuronate. UDP-glucose + H2O + 2 NAD+ <=> UDP-glucuronate + 2 NADH + 2 H+ (R00286, EC 1.1.1.22). Catalysed by UDPglucose 6-dehydrogenase: C7K43_11370.
Step 2: UDP-glucuronate <=> UDP-D-galacturonate (R01385, EC 5.1.3.6). Catalysed by UDP-glucuronate 4-epimerase: C7K43_11365.

Further reactions
- D-Fructose 6-phosphate <=> D-Mannose 6-phosphate. D-Mannose 6-phosphate <=> D-Fructose 6-phosphate (R00772, EC 5.3.1.8). Catalysed by mannose-6-phosphate isomerase: manA (C7K43_09880).
- UDP-glucose <=> UDP-alpha-D-galactose (R00291, EC 5.1.3.2). Catalysed by UDP-glucose 4-epimerase: galE (C7K43_01280).
- D-Glucosamine 6-phosphate => D-Fructose 6-phosphate. D-Glucosamine 6-phosphate + H2O <=> D-Fructose 6-phosphate + Ammonia (R00765, EC 3.5.99.6). Catalysed by glucosamine-6-phosphate deaminase: nagB (C7K43_10960).
- UDP-N-acetyl-alpha-D-glucosamine <=> UDP-N-acetyl-D-mannosamine (R00420, EC 5.1.3.14). Catalysed by UDP-N-acetylglucosamine 2-epimerase (non-hydrolysing): C7K43_03930.
- N-Acetyl-D-mannosamine 6-phosphate <=> N-Acetyl-D-glucosamine 6-phosphate. N-Acetyl-D-glucosamine 6-phosphate <=> N-Acetyl-D-mannosamine 6-phosphate (R02087, EC 5.1.3.9). Catalysed by N-acylglucosamine-6-phosphate 2-epimerase: C7K43_01685, C7K43_12220.
- N-Acetyl-D-glucosamine 6-phosphate => D-Glucosamine 6-phosphate. N-Acetyl-D-glucosamine 6-phosphate + H2O <=> D-Glucosamine 6-phosphate + Acetate (R02059, EC 3.5.1.25). Catalysed by N-acetylglucosamine-6-phosphate deacetylase: nagA (C7K43_04015).
- N-Acetyl-D-glucosamine => N-Acetyl-D-glucosamine 6-phosphate. Protein N(pi)-phospho-L-histidine + N-Acetyl-D-glucosamine <=> Protein histidine + N-Acetyl-D-glucosamine 6-phosphate (R05199, EC 2.7.1.193). Catalysed by sugar PTS system EIIA component: C7K43_09870, C7K43_00960; N-acetylglucosamine PTS system EIICBA or EIICB component: C7K43_11270.
- Chitobiose => N-Acetyl-D-glucosamine. Chitobiose + H2O <=> 2 N-Acetyl-D-glucosamine (R00022, EC 3.2.1.52). Catalysed by beta-N-acetylhexosaminidase: C7K43_11170.
- N-Acetylmuramic acid 6-phosphate <=> N-Acetyl-D-glucosamine 6-phosphate. (R)-Lactate + N-Acetyl-D-glucosamine 6-phosphate <=> N-Acetylmuramic acid 6-phosphate + H2O (R08555, EC 4.2.1.126). Catalysed by N-acetylmuramic acid 6-phosphate etherase: murQ (C7K43_08530).
- N-Acetylmuramate => N-Acetylmuramic acid 6-phosphate. N-Acetylmuramate + Protein N(pi)-phospho-L-histidine <=> N-Acetylmuramic acid 6-phosphate + Protein histidine (R08559, EC 2.7.1.192). Catalysed by sugar PTS system EIIA component: C7K43_09870, C7K43_00960.
- alpha-D-Glucose 6-phosphate <=> beta-D-Fructose 6-phosphate (R02740, EC 5.3.1.9). Catalysed by glucose-6-phosphate isomerase: C7K43_00765.
- alpha-D-Glucose 6-phosphate <=> D-Fructose 6-phosphate (R13199, EC 5.3.1.9). Catalysed by glucose-6-phosphate isomerase: C7K43_00765.
- D-Glucose 1-phosphate <=> ADP-glucose. ATP + D-Glucose 1-phosphate <=> Diphosphate + ADP-glucose (R00948, EC 2.7.7.27). Catalysed by glucose-1-phosphate adenylyltransferase: glgD (C7K43_04060), C7K43_04065.
- D-Mannose => D-Mannose 6-phosphate. Protein N(pi)-phospho-L-histidine + D-Mannose <=> Protein histidine + D-Mannose 6-phosphate (R02630, EC 2.7.1.191). Catalysed by mannose PTS system EIIA component: C7K43_01900, C7K43_01670, C7K43_02150, C7K43_09280; mannose PTS system EIIAB component: C7K43_00305, C7K43_00310; mannose PTS system EIIC component: C7K43_00315, C7K43_02160, C7K43_11710, C7K43_11925, C7K43_09290; mannose PTS system EIID component: C7K43_00320, C7K43_01915, C7K43_01680, C7K43_02165, C7K43_11715, C7K43_11930, C7K43_09285.
- D-Fructose => D-Fructose 6-phosphate. ATP + D-Fructose <=> ADP + D-Fructose 6-phosphate (R00760, EC 2.7.1.4). Catalysed by fructokinase: C7K43_09075.
- D-Glucose => alpha-D-Glucose 6-phosphate. Protein N(pi)-phospho-L-histidine + D-Glucose <=> Protein histidine + alpha-D-Glucose 6-phosphate (R02738, EC 2.7.1.199). Catalysed by sugar PTS system EIIA component: C7K43_09870, C7K43_00960; maltose/glucose PTS system EIICB component: C7K43_06690.

Modules complete in this genome
- UDP-Glc biosynthesis, Glc => UDP-Glc (M00549)
- UDP-Gal biosynthesis, Gal => UDP-Gal (M00554)
- UDP-GlcNAc biosynthesis, prokaryotes, Fru-6P => UDP-GlcNAc (M00909)
- UDP-MurNAc biosynthesis, Fru-6P => UDP-MurNAc (M00995)
- UDP-GlcA/GalA biosynthesis, UDP-Glc => UDP-GlcA => UDP-GalA (M00999)
